Organism: Solanum tuberosum
Source: MapMan bin assignment (Mercator4 v7, UniTato)

Genes assigned to this bin (1):
- Soltu.DM.09G022160

MapMan bin: Cell division > meiotic recombination > meiotic crossover > class-II/MUS81-dependent crossover pathway > Fanconi Anaemia (FA) pathway > FANCC-FANCE-FANCF meiotic crossover regulator complex > component *(FANCF)
Identifier: 12.3.5.2.4.2.3
Parent bin: Cell division > meiotic recombination > meiotic crossover > class-II/MUS81-dependent crossover pathway > Fanconi Anaemia (FA) pathway > FANCC-FANCE-FANCF meiotic crossover regulator complex
